L-tryptophan degradation via kynurenine pathway in Fusarium coffeatum

Class: Amino-acid degradation. Proteins placed by automatic annotation (unreviewed entries).

Sub-pathway: L-kynurenine from L-tryptophan
Step 2 of 2: arylformamidase (EC 3.5.1.9). Genes: FIESC28_08978 (A0A366R5B6), FIESC28_05281 (A0A366RTA4)
  N-formyl-L-kynurenine + H2O = L-kynurenine + formate + H(+) [RHEA:13009]
